Organism: Panicum hallii
Source: MapMan bin assignment (PLAZA 5.0)

Genes assigned to this bin (1):
- Pahal.5G238900

MapMan bin: Phytohormone action > signalling peptides > CRP (cysteine-rich-peptide) category > EPF/EPFL-peptide activity > EPF-peptide receptor (TMM)
Identifier: 11.10.2.3.3
Parent bin: Phytohormone action > signalling peptides > CRP (cysteine-rich-peptide) category > EPF/EPFL-peptide activity
